Pyridoxal 5'-phosphate salvage in Trichinella britovi

Class: Cofactor metabolism. Proteins placed by automatic annotation (unreviewed entries).

Sub-pathway: pyridoxal 5'-phosphate from pyridoxal
Step 1 of 1: pyridoxal kinase (EC 2.7.1.35). Genes: PDXK (T03_12807, A0A0V1CG00)
  pyridoxal + ATP = pyridoxal 5'-phosphate + ADP + H(+) [RHEA:10224]
  pyridoxamine + ATP = pyridoxamine 5'-phosphate + ADP + H(+) [RHEA:25104]
  pyridoxine + ATP = pyridoxine 5'-phosphate + ADP + H(+) [RHEA:25108]

Sub-pathway: pyridoxal 5'-phosphate from pyridoxine 5'-phosphate
Step 1 of 1: pyridoxal 5'-phosphate synthase (EC 1.4.3.5). Genes: PNPO (T03_747, A0A0V1DE69)
  pyridoxine 5'-phosphate + O2 = pyridoxal 5'-phosphate + H2O2 [RHEA:15149]
  pyridoxamine 5'-phosphate + O2 + H2O = pyridoxal 5'-phosphate + H2O2 + NH4(+) [RHEA:15817]

Not placed at a step:
Other members. Genes: pdxH (T03_14719, A0A0V1CP94), PNPO (T03_747, A0A0V1DEB2)
